Organism: Coffea canephora
Source: MapMan bin assignment (PLAZA 5.0)

Genes assigned to this bin (4):
Cc01_g20790, Cc02_g00870, Cc02_g31220, Cc02_g34210

MapMan bin: RNA processing > pre-mRNA splicing > spliceosome-associated non-snRNP factor activities > splicing factor (SR30/34)
Identifier: 16.2.6.1
Parent bin: RNA processing > pre-mRNA splicing > spliceosome-associated non-snRNP factor activities
